Organism: Hordeum vulgare
Source: MapMan bin assignment (PLAZA 5.0)

Genes assigned to this bin (3):
- Horvu_MOREX_1H01G209900
- Horvu_MOREX_3H01G507100
- Horvu_MOREX_5H01G717900

MapMan bin: External stimuli response > symbiont > symbiosis signalling pathway > calcium cation channel (DMI1/Pollux/Castor)
Identifier: 26.10.1.4
Parent bin: External stimuli response > symbiont > symbiosis signalling pathway
